Citrate cycle (TCA cycle) - Corynebacterium urogenitale
KEGG pathway cuo00020
Organism: Corynebacterium urogenitale (Prokaryotes > Bacteria > Actinomycetota > Corynebacterium)
The steps and any description are KEGG's general ones. This genome's genes are matched to them by orthology.
Class: Metabolism > Carbohydrate metabolism

The citrate cycle (TCA cycle, Krebs cycle) is an important aerobic pathway for the final steps of the oxidation of carbohydrates and fatty acids. The cycle starts with acetyl-CoA, the activated form of acetate, derived from glycolysis and pyruvate oxidation for carbohydrates and from beta oxidation of fatty acids. The two-carbon acetyl group in acetyl-CoA is transferred to the four-carbon compound of oxaloacetate to form the six-carbon compound of citrate. In a series of reactions two carbons in citrate are oxidized to CO2 and the reaction pathway supplies NADH for use in the oxidative phosphorylation and other metabolic processes. The pathway also supplies important precursor metabolites including 2-oxoglutarate. At the end of the cycle the remaining four-carbon part is transformed back to oxaloacetate. According to the genome sequence data, many organisms seem to lack genes for the full cycle, but contain genes for specific segments.

Citrate cycle (TCA cycle, Krebs cycle) (module M00009, complete in this genome):
Step 1: Acetyl-CoA + Oxaloacetate <=> Citrate. Citrate + CoA <=> Acetyl-CoA + H2O + Oxaloacetate (R00351, EC 2.3.3.1, 2.3.3.5). Catalysed by citrate synthase: gltA2 (CUROG_02350); 2-methylcitrate synthase: prpC2 (CUROG_08200).
Step 2: Citrate <=> Isocitrate. Citrate <=> cis-Aconitate + H2O (R01325, EC 4.2.1.3). Catalysed by aconitate hydratase A / 2-methylisocitrate dehydratase: acn (CUROG_04930). Then: Isocitrate <=> cis-Aconitate + H2O (R01900, EC 4.2.1.3). Catalysed by aconitate hydratase A / 2-methylisocitrate dehydratase: acn. Alternatively: Citrate <=> Isocitrate (R01324, EC 4.2.1.3). Catalysed by aconitate hydratase A / 2-methylisocitrate dehydratase: acn.
Step 3: Isocitrate => 2-Oxoglutarate. Isocitrate + NADP+ <=> Oxalosuccinate + NADPH + H+ (R01899, EC 1.1.1.42). Catalysed by isocitrate dehydrogenase: icd (CUROG_08355). Then: Oxalosuccinate <=> 2-Oxoglutarate + CO2 (R00268, EC 1.1.1.42). Catalysed by isocitrate dehydrogenase: icd. Alternatively: Isocitrate + NADP+ <=> 2-Oxoglutarate + CO2 + NADPH + H+ (R00267, EC 1.1.1.42). Catalysed by isocitrate dehydrogenase: icd.
Step 4: 2-Oxoglutarate + Enzyme N6-(lipoyl)lysine => [Dihydrolipoyllysine-residue succinyltransferase] S-succinyldihydrolipoyllysine. 2-Oxoglutarate + Thiamin diphosphate <=> 3-Carboxy-1-hydroxypropyl-ThPP + CO2 (R00621, EC 1.2.4.2). Catalysed by multifunctional 2-oxoglutarate metabolism enzyme: odhA (CUROG_06915). Then: 3-Carboxy-1-hydroxypropyl-ThPP + Enzyme N6-(lipoyl)lysine <=> [Dihydrolipoyllysine-residue succinyltransferase] S-succinyldihydrolipoyllysine + Thiamin diphosphate (R03316, EC 1.2.4.2). Catalysed by multifunctional 2-oxoglutarate metabolism enzyme: odhA. Alternatively: 2-Oxoglutarate + Enzyme N6-(lipoyl)lysine <=> [Dihydrolipoyllysine-residue succinyltransferase] S-succinyldihydrolipoyllysine + CO2 (R01700, EC 1.2.4.2). Catalysed by multifunctional 2-oxoglutarate metabolism enzyme: odhA.
Step 5: [Dihydrolipoyllysine-residue succinyltransferase] S-succinyldihydrolipoyllysine <=> Succinyl-CoA + Enzyme N6-(dihydrolipoyl)lysine. Succinyl-CoA + Enzyme N6-(dihydrolipoyl)lysine <=> CoA + [Dihydrolipoyllysine-residue succinyltransferase] S-succinyldihydrolipoyllysine (R02570, EC 2.3.1.61). Catalysed by multifunctional 2-oxoglutarate metabolism enzyme: odhA.
Step 6: Enzyme N6-(dihydrolipoyl)lysine <=> Enzyme N6-(lipoyl)lysine. Enzyme N6-(dihydrolipoyl)lysine + NAD+ <=> Enzyme N6-(lipoyl)lysine + NADH + H+ (R07618, EC 1.8.1.4). Catalysed by dihydrolipoyl dehydrogenase: lpd (CUROG_09545).
Step 7: Succinyl-CoA <=> Succinate. Succinyl-CoA + Acetate <=> Acetyl-CoA + Succinate (R10343, EC 2.8.3.18). Catalysed by succinyl-CoA:acetate CoA-transferase: cat1 (CUROG_02135).
Step 8: Succinate <=> Fumarate. Quinone + Succinate <=> Hydroquinone + Fumarate (R02164, EC 1.3.5.1). Catalysed by succinate dehydrogenase flavoprotein subunit: frdA (CUROG_09460); succinate dehydrogenase iron-sulfur subunit: frdB (CUROG_09455); succinate dehydrogenase cytochrome b subunit: sdhC (CUROG_09465).
Step 9: Fumarate <=> (S)-Malate. (S)-Malate <=> Fumarate + H2O (R01082, EC 4.2.1.2). Catalysed by fumarate hydratase, class II: fumC (CUROG_07210).
Step 10: (S)-Malate => Oxaloacetate. (S)-Malate + NAD+ <=> Oxaloacetate + NADH + H+ (R00342, EC 1.1.1.37). Catalysed by malate dehydrogenase: mdh (CUROG_02995). Alternatively: (S)-Malate + Quinone <=> Oxaloacetate + Hydroquinone (R00361, EC 1.1.5.4). Catalysed by malate dehydrogenase (quinone): mqo (CUROG_05900).

Pyruvate oxidation, pyruvate => acetyl-CoA (module M00307, complete in this genome):
Step 1: Pyruvate + Thiamin diphosphate => 2-(alpha-Hydroxyethyl)thiamine diphosphate. Pyruvate + Thiamin diphosphate <=> 2-(alpha-Hydroxyethyl)thiamine diphosphate + CO2 (R00014, EC 1.2.4.1). Catalysed by pyruvate dehydrogenase E1 component: aceE (CUROG_03450).
Step 2: 2-(alpha-Hydroxyethyl)thiamine diphosphate + Enzyme N6-(lipoyl)lysine <=> [Dihydrolipoyllysine-residue acetyltransferase] S-acetyldihydrolipoyllysine + Thiamin diphosphate (R03270, EC 1.2.4.1). Catalysed by pyruvate dehydrogenase E1 component: aceE.
Step 3: [Dihydrolipoyllysine-residue acetyltransferase] S-acetyldihydrolipoyllysine <=> Acetyl-CoA + Enzyme N6-(dihydrolipoyl)lysine. Acetyl-CoA + Enzyme N6-(dihydrolipoyl)lysine <=> CoA + [Dihydrolipoyllysine-residue acetyltransferase] S-acetyldihydrolipoyllysine (R02569, EC 2.3.1.12). Catalysed by pyruvate dehydrogenase E2 component (dihydrolipoyllysine-residue acetyltransferase): aceF (CUROG_03645).
  Alternative to steps 1-3: Pyruvate => Acetyl-CoA. Pyruvate + CoA + NAD+ <=> Acetyl-CoA + CO2 + NADH + H+ (R00209, EC 1.2.1.104). Catalysed by pyruvate dehydrogenase E1 component: aceE; dihydrolipoyl dehydrogenase: lpd; pyruvate dehydrogenase E2 component (dihydrolipoyllysine-residue acetyltransferase): aceF.
Step 4: Enzyme N6-(dihydrolipoyl)lysine <=> Enzyme N6-(lipoyl)lysine. Reaction R07618 (lpd), as in step 6 of module M00009.

Further reactions:
  Oxaloacetate => Phosphoenolpyruvate. GTP + Oxaloacetate <=> GDP + Phosphoenolpyruvate + CO2 (R00431, EC 4.1.1.32). Catalysed by phosphoenolpyruvate carboxykinase (GTP): pckG (CUROG_01095).
  Oxaloacetate => Phosphoenolpyruvate. ITP + Oxaloacetate <=> IDP + Phosphoenolpyruvate + CO2 (R00726, EC 4.1.1.32). Catalysed by phosphoenolpyruvate carboxykinase (GTP): pckG.

Modules complete in this genome:
  Citrate cycle, first carbon oxidation, oxaloacetate => 2-oxoglutarate (M00010)
  Citrate cycle, second carbon oxidation, 2-oxoglutarate => oxaloacetate (M00011)
  Gluconeogenesis, oxaloacetate => fructose-6P (M00003)
  Citrate cycle (TCA cycle, Krebs cycle) (M00009)
  Pyruvate oxidation, pyruvate => acetyl-CoA (M00307)
  Methylcitrate cycle (M00982)
